One subsystem of AGORA2 Prevotella aurantiaca JCM 15754, a genome-scale metabolic model of Prevotella aurantiaca JCM 15754, version 2.01: 20 reactions and 16 genes.
Reactions are grouped by the subsystem they have in other AGORA2 strains.

- Acetate + ATP + CoA => Acetyl-CoA + AMP + Diphosphate in the cytoplasm. Acetyl Coenzyme A Synthetase (EC 6.2.1.1), no gene assigned.
- D-Glycerate 2-phosphate <=> H2O + Phosphoenolpyruvate in the cytoplasm. Enolase (EC 4.2.1.11), encoded by JCM15754_RS08805.
- ADP + H+ + Phosphoenolpyruvate => ATP + Pyruvate in the cytoplasm. Pyruvate Kinase (EC 2.7.1.40), encoded by JCM15754_RS01985.
- ATP + phosphate + Pyruvate => AMP + H+ + Phosphoenolpyruvate + Diphosphate in the cytoplasm. Pyruvate,phosphate dikinase. (EC 2.7.9.1), encoded by JCM15754_RS03530.
- beta D-glucose <=> D-glucose in the cytoplasm. aldose 1-epimerase (glucose), reversible (EC 5.1.3.3), encoded by JCM15754_RS07290 or JCM15754_RS03830.
- ATP + D-glucose => ADP + D-Glucose 6-phosphate + H+ in the cytoplasm. Hexokinase (D-Glucose:ATP) (EC 2.7.1.1, 2.7.1.2), encoded by JCM15754_RS09235.
- D-Glucose 6-phosphate <=> beta-D-glucose 6-phosphate in the cytoplasm. alpha-D-Glucose 6-phosphate ketol-isomerase (EC 5.3.1.9), encoded by JCM15754_RS06915.
- beta-D-glucose 6-phosphate <=> D-Fructose 6-phosphate in the cytoplasm. beta-D-Glucose 6-phosphate ketol-isomerase (EC 5.3.1.9), encoded by JCM15754_RS06915.
- ATP + D-Fructose 6-phosphate => ADP + D-Fructose 1,6-bisphosphate + H+ in the cytoplasm. Phosphofructokinase (EC 2.7.1.11), no gene assigned.
- D-Fructose 1,6-bisphosphate <=> Dihydroxyacetone phosphate + Glyceraldehyde 3-phosphate in the cytoplasm. Fructose-Bisphosphate Aldolase (EC 4.1.2.13), encoded by JCM15754_RS09540.
- Dihydroxyacetone phosphate <=> Glyceraldehyde 3-phosphate in the cytoplasm. Triose-Phosphate Isomerase (EC 5.3.1.1), encoded by JCM15754_RS08085.
- Glyceraldehyde 3-phosphate + NAD+ + phosphate <=> 3-Phospho-D-glyceroyl phosphate + H+ + NADH in the cytoplasm. Glyceraldehyde-3-Phosphate Dehydrogenase (EC 1.2.1.12, 1.2.1.59), encoded by JCM15754_RS01695.
- 3-Phospho-D-glycerate + ATP <=> 3-Phospho-D-glyceroyl phosphate + ADP in the cytoplasm. Phosphoglycerate Kinase (EC 2.7.2.3), encoded by JCM15754_RS09040.
- D-Fructose 1,6-bisphosphate + H2O => D-Fructose 6-phosphate + phosphate in the cytoplasm. Fructose-Bisphosphatase (EC 3.1.3.11), encoded by JCM15754_RS12490.
- D-Glucose 6-phosphate <=> D-Fructose 6-phosphate in the cytoplasm. Glucose-6-Phosphate Isomerase (EC 5.3.1.9), encoded by JCM15754_RS06915.
- beta D-Glucose 1-phosphate <=> beta-D-glucose 6-phosphate in the cytoplasm. phosphoglucomutase (EC 5.4.2.2), encoded by JCM15754_RS06920.
- D-Glucose 1-phosphate <=> D-Glucose 6-phosphate in the cytoplasm. Phosphoglucomutase (EC 5.4.2.2, 5.4.2.5, 5.4.2.8), encoded by JCM15754_RS02915.
- ATP + beta D-glucose => ADP + beta-D-glucose 6-phosphate + H+ in the cytoplasm. ATPD-glucose 6-phosphotransferase (EC 2.7.1.1), encoded by JCM15754_RS09235.
- dihydrolipoamide + NAD+ => H+ + lipoamide + NADH in the cytoplasm. pyruvate dehydrogenase (dihydrolipoamide dehydrogenase) (EC 1.8.1.4), encoded by JCM15754_RS12230.
- D-Glycerate 2-phosphate <=> 3-Phospho-D-glycerate in the cytoplasm. Phosphoglycerate Mutase (EC 5.4.2.1, 5.4.2.11, 5.4.2.12), encoded by JCM15754_RS06040.

Subsystem: Glycolysis/gluconeogenesis